# Carbon fixation pathways in prokaryotes - Carnobacterium antarcticum
KEGG pathway carc00720
Organism: Carnobacterium antarcticum (Prokaryotes > Bacteria > Bacilli > Carnobacterium)
The steps and any description are KEGG's general ones. This genome's genes are matched to them by orthology.
Class: Metabolism > Energy metabolism

Phosphate acetyltransferase-acetate kinase pathway, acetyl-CoA => acetate (module M00579, complete in this genome)
1. Acetyl-CoA <=> Acetyl phosphate. Acetyl-CoA + Orthophosphate <=> CoA + Acetyl phosphate (R00230, EC 2.3.1.8). Catalysed by phosphate acetyltransferase: NY10_1314.
2. Acetyl phosphate <=> Acetate. ATP + Acetate <=> ADP + Acetyl phosphate (R00315, EC 2.7.2.1). Catalysed by acetate kinase: NY10_225.

Further reactions
- Acetyl-CoA => Malonyl-CoA. ATP + Acetyl-CoA + HCO3- <=> ADP + Orthophosphate + Malonyl-CoA (R00742, EC 6.4.1.2). Catalysed by acetyl-CoA carboxylase, biotin carboxylase subunit: NY10_479; acetyl-CoA carboxylase carboxyl transferase subunit alpha: NY10_481; acetyl-CoA carboxylase carboxyl transferase subunit beta: NY10_480; acetyl-CoA carboxylase biotin carboxyl carrier protein: NY10_477.
- Acetoacetyl-CoA => Acetyl-CoA. 2 Acetyl-CoA <=> CoA + Acetoacetyl-CoA (R00238, EC 2.3.1.9). Catalysed by acetyl-CoA C-acetyltransferase: NY10_1375, NY10_1486.
- Pyruvate => Phosphoenolpyruvate. ATP + Pyruvate + Orthophosphate <=> AMP + Phosphoenolpyruvate + Diphosphate (R00206, EC 2.7.9.1). Catalysed by pyruvate, orthophosphate dikinase: NY10_1492.
- Pyruvate => Oxaloacetate. ATP + Pyruvate + HCO3- <=> ADP + Orthophosphate + Oxaloacetate (R00344, EC 6.4.1.1). Catalysed by pyruvate carboxylase: NY10_272.
- Formate + Tetrahydrofolate => 10-Formyltetrahydrofolate. Tetrahydrofolate + Formate + ATP <=> ADP + Orthophosphate + 10-Formyltetrahydrofolate (R00943, EC 6.3.4.3). Catalysed by formate--tetrahydrofolate ligase: NY10_664.
- 10-Formyltetrahydrofolate => 5,10-Methenyltetrahydrofolate. 5,10-Methenyltetrahydrofolate + H2O <=> 10-Formyltetrahydrofolate + H+ (R01655, EC 3.5.4.9). Catalysed by methylenetetrahydrofolate dehydrogenase (NADP+) / methenyltetrahydrofolate cyclohydrolase: NY10_2359.
- 5,10-Methenyltetrahydrofolate => 5,10-Methylenetetrahydrofolate. 5,10-Methylenetetrahydrofolate + NADP+ <=> 5,10-Methenyltetrahydrofolate + NADPH (R01220, EC 1.5.1.5). Catalysed by methylenetetrahydrofolate dehydrogenase (NADP+) / methenyltetrahydrofolate cyclohydrolase: NY10_2359.

Modules complete in this genome
- Phosphate acetyltransferase-acetate kinase pathway, acetyl-CoA => acetate (M00579)
